L-valine biosynthesis in Aliiruegeria haliotis

Class: Amino-acid biosynthesis. Proteins placed by automatic annotation (unreviewed entries).

Sub-pathway: L-valine from pyruvate
Step 1 of 4: acetolactate synthase (EC 2.2.1.6). Genes: CLV78_101356 (A0A2T0RYK3), CLV78_101358 (A0A2T0RZ05)
  2 pyruvate + H(+) = (2S)-2-acetolactate + CO2 [RHEA:25249]
Step 2 of 4: ketol-acid reductoisomerase (NADP(+)) (EC 1.1.1.86); ketol-acid reductoisomerase [NAD(P)(+)] (EC 1.1.1.383). Genes: ilvC (CLV78_102199, A0A2T0RV72)
  (2R)-2,3-dihydroxy-3-methylbutanoate + NADP(+) = (2S)-2-acetolactate + NADPH + H(+) [RHEA:22068]
  (2R,3R)-2,3-dihydroxy-3-methylpentanoate + NADP(+) = (S)-2-ethyl-2-hydroxy-3-oxobutanoate + NADPH + H(+) [RHEA:13493]
Step 3 of 4: dihydroxy-acid dehydratase (EC 4.2.1.9). Genes: ilvD (CLV78_10320, A0A2T0RSI3)
  (2R)-2,3-dihydroxy-3-methylbutanoate = 3-methyl-2-oxobutanoate + H2O [RHEA:24809]
  (2R,3R)-2,3-dihydroxy-3-methylpentanoate = (S)-3-methyl-2-oxopentanoate + H2O [RHEA:27694]
Step 4 of 4: branched-chain-amino-acid transaminase (EC 2.6.1.42). Genes: ilvE (CLV78_103346, A0A2T0RTP3)
  L-leucine + 2-oxoglutarate = 4-methyl-2-oxopentanoate + L-glutamate [RHEA:18321]
  L-valine + 2-oxoglutarate = 3-methyl-2-oxobutanoate + L-glutamate [RHEA:24813]
  L-isoleucine + 2-oxoglutarate = (S)-3-methyl-2-oxopentanoate + L-glutamate [RHEA:24801]
